Clusters of the STRING functional association network
Organism: Piscirickettsia salmonis

Lipid oxidation: AMA41895.1, AMA42501.1, fadE, AMA42506.1, AMA43805.1
CoA carboxylase activity, and Acetate metabolic process: AMA41149.1, AMA41150.1, accA, prpB, accD, AMA42603.1
Mixed, incl. 3Fe-4S, and Sulfate assimilation: AMA41360.1, AMA41662.1, fadH, AMA42154.1, AMA42903.1
5-phosphoribose 1-diphosphate metabolic process, and NUDIX domain: AMA41701.1, deoB, AMA42066.1, prs, AMA43320.1
Biosynthesis of amino acids, and Tyrosine metabolism: aroE, AMA41097.1, dapF, ilvE, aroQ, sdhL, dapD, AMA41902.1, thrB, AMA41903.1, pabB, dapA, asd, AMA42282.1, AWJ11_07835, AMA42560.1, AMA42561.1, aroB, aroC, aroK-2, aroA, AMA42663.1, serC, AMA43058.1, AMA43094.1, lysA, AWJ11_12665, proA, proB, argD, AMA43308.1, dapB, AMA43501.1, AMA43502.1, AMA43503.1, AMA43504.1, hisC, aroK, AMA43592.1, AMA43593.1, AMA43594.1, trpA, trpB, trpF, AMA43598.1, trpD, AMA43600.1, AMA43601.1, AMA43602.1
Amino-acid biosynthesis, and Anthranilate synthase activity: aroE, dapF, ilvE, aroQ, sdhL, dapD, AMA41902.1, thrB, AMA41903.1, pabB, dapA, asd, AWJ11_07835, AMA42560.1, AMA42561.1, aroB, aroC, aroK-2, aroA, serC, AMA43058.1, AMA43094.1, lysA, proA, proB, argD, dapB, aroK, AMA43592.1, AMA43593.1, AMA43594.1, trpA, trpB, trpF, AMA43598.1, trpD, AMA43600.1, AMA43601.1, AMA43602.1
Phenylalanine, tyrosine and tryptophan biosynthesis: aroE, aroQ, pabB, aroB, aroC, aroK-2, aroA, AMA43058.1, aroK, AMA43592.1, AMA43593.1, AMA43594.1, trpA, trpB, trpF, AMA43598.1, trpD, AMA43600.1, AMA43601.1, AMA43602.1
Tryptophan biosynthetic process, and Anthranilate synthase activity: pabB, AMA43058.1, AMA43592.1, AMA43593.1, AMA43594.1, trpA, trpB, trpF, AMA43598.1, trpD, AMA43600.1, AMA43601.1, AMA43602.1
Tryptophan biosynthetic process: trpA, trpB, trpF, AMA43598.1, trpD, AMA43600.1, AMA43601.1
Chorismate biosynthetic process: aroE, aroB, aroC, aroK-2, aroA, aroK
Lysine biosynthesis, and L-serine biosynthetic process: dapF, ilvE, sdhL, dapD, AMA41902.1, thrB, AMA41903.1, dapA, asd, AWJ11_07835, AMA42560.1, AMA42561.1, serC, AMA43094.1, lysA, proA, proB, argD, dapB
Mixed, incl. L-serine biosynthetic process, and Amino acid kinase activity: ilvE, sdhL, AMA41902.1, thrB, AMA41903.1, AWJ11_07835, AMA42560.1, AMA42561.1, serC, proA, proB
Threonine biosynthetic process, and Ammonia-lyase activity: sdhL, AMA41902.1, thrB, AMA41903.1, AWJ11_07835
Monobactam biosynthesis: dapA, asd, AMA43094.1, lysA, dapB
Phenylalanine metabolism, and Chorismate mutase activity: AMA41097.1, AMA42663.1, AWJ11_12665, AMA43308.1, AMA43501.1, hisC
Mixed, incl. Alcohol metabolic process, and Ligase activity, forming carbon-sulfur bonds: AMA41047.1, AMA41086.1, grxC, AMA41103.1, AMA43735.1, AMA41634.1, AMA41823.1, AMA41839.1, AMA41900.1, AMA41908.1, AWJ11_06735, AMA43803.1, thiG, thiS, AMA42602.1, mutT-2, thiC
Fatty acid ligase activity, and Acid phosphatase homologues: AMA41047.1, AMA41086.1, AMA41839.1, AMA41900.1, AWJ11_06735
Thiamine metabolic process, and NUDIX domain: AMA41634.1, thiG, thiS, AMA42602.1, mutT-2, thiC
Mixed, incl. Oxidoreduction-driven active transmembrane transporter activity, and Quinone: AMA41004.1, AMA41005.1, AMA41006.1, AMA41007.1, cyoE, AMA41126.1, AWJ11_01905, AMA41543.1, AMA41603.1, AMA41949.1, AMA42200.1, AMA42201.1, AMA42202.1, AMA42203.1, bicA, AMA42392.1, AMA42446.1, AMA43806.1, uppP, AMA42528.1, AMA42982.1, AMA42983.1, AMA42984.1, AMA42985.1, AMA42986.1, AMA43832.1, acpP, AMA43196.1, nuoN, AMA43469.1, AMA43857.1, nuoK, AMA43858.1, nuoI, nuoH, AMA43472.1, AMA43473.1, AMA43474.1, nuoD, nuoC, nuoB, AMA43478.1
Oxidoreduction-driven active transmembrane transporter activity, and Quinone: AMA41004.1, AMA41005.1, AMA41006.1, AMA41007.1, cyoE, AMA41126.1, AWJ11_01905, AMA41543.1, AMA41603.1, AMA41949.1, AMA42200.1, AMA42201.1, AMA42202.1, AMA42203.1, bicA, AMA42392.1, AMA42446.1, AMA42528.1, acpP, AMA43196.1, nuoN, AMA43469.1, AMA43857.1, nuoK, AMA43858.1, nuoI, nuoH, AMA43472.1, AMA43473.1, AMA43474.1, nuoD, nuoC, nuoB, AMA43478.1
Oxidoreduction-driven active transmembrane transporter activity, and Quinone: AMA41004.1, AMA41005.1, AMA41006.1, AMA41007.1, cyoE, AMA41126.1, AWJ11_01905, AMA41543.1, AMA42200.1, AMA42201.1, AMA42202.1, AMA42203.1, AMA42446.1, acpP, AMA43196.1, nuoN, AMA43469.1, AMA43857.1, nuoK, AMA43858.1, nuoI, nuoH, AMA43472.1, AMA43473.1, AMA43474.1, nuoD, nuoC, nuoB, AMA43478.1
Oxidoreductase activity, acting on NAD(P)H, quinone or similar compound as acceptor: AMA41543.1, acpP, nuoN, AMA43469.1, AMA43857.1, nuoK, AMA43858.1, nuoI, nuoH, AMA43472.1, AMA43473.1, AMA43474.1, nuoD, nuoC, nuoB, AMA43478.1
Oxidoreductase activity, acting on NAD(P)H, quinone or similar compound as acceptor: nuoN, AMA43469.1, AMA43857.1, nuoK, AMA43858.1, nuoI, nuoH, nuoD, nuoC, nuoB, AMA43478.1
Quinone: nuoI, nuoH, nuoD, nuoC, nuoB, AMA43478.1
ATP synthesis coupled electron transport: nuoN, AMA43469.1, AMA43857.1, nuoK, AMA43858.1
Cytochrome bo3 ubiquinol oxidase activity: AMA41004.1, AMA41005.1, AMA41006.1, AMA41007.1, cyoE, AMA42200.1, AMA42201.1, AMA42202.1, AMA42203.1, AMA43196.1
Cytochrome bo3 ubiquinol oxidase activity: AMA41004.1, AMA41005.1, AMA41006.1, AMA41007.1, cyoE
STAS domain, and Nitrogen metabolism: AMA41603.1, AMA41949.1, bicA, AMA42392.1, AMA42528.1
Mixed, incl. FAD binding domain , and Alpha/beta hydrolase family: AMA42982.1, AMA42983.1, AMA42984.1, AMA42985.1, AMA42986.1, AMA43832.1
Mixed, incl. Fatty acid synthase activity, and KR domain: AMA41237.1, AMA41239.1, AMA43723.1, AMA41427.1, mutT, AMA43742.1, AMA41930.1, AMA43769.1, AMA42280.1, AMA42281.1, selO, AMA43796.1, fabV, AMA42577.1, AMA43002.1, AMA43003.1, mltG, AMA43006.1, AMA43007.1, fabG, AMA43010.1, fabH, plsX, AMA43013.1, fabG-2, AMA43447.1, AMA43656.1
Mixed, incl. Fatty acid synthase activity, and KR domain: AMA41237.1, AMA41239.1, AMA43742.1, AMA41930.1, AMA43769.1, AMA42280.1, AMA42281.1, fabV, AMA42577.1, AMA43002.1, AMA43003.1, mltG, AMA43006.1, AMA43007.1, fabG, AMA43010.1, fabH, plsX, AMA43013.1, fabG-2, AMA43447.1, AMA43656.1
Mixed, incl. Fatty acid synthase activity, and KR domain: AMA41237.1, AMA41239.1, AMA43742.1, AMA41930.1, AMA43769.1, mltG, AMA43006.1, AMA43007.1, fabG, AMA43010.1, fabH, plsX, AMA43013.1, fabG-2, AMA43447.1, AMA43656.1
Mixed, incl. Fatty acid synthase activity, and Lytic endotransglycosylase activity: AMA41237.1, mltG, AMA43006.1, AMA43007.1, fabG, AMA43010.1, fabH, plsX, AMA43013.1, fabG-2, AMA43656.1
Fatty acid synthase activity: AMA43007.1, fabG, AMA43010.1, fabH, fabG-2
KR domain, and Enoyl-(Acyl carrier protein) reductase: AMA41239.1, AMA43742.1, AMA41930.1, AMA43769.1, AMA43447.1
Mixed, incl. Oxidoreductase activity, acting on a sulfur group of donors, and Chaperone-mediated protein folding: AMA41468.1, AMA41470.1, AMA41471.1, yrdC, scpA, scpB, rluB, engA, smc, mrsB, AMA42326.1, AMA42376.1, AMA42796.1, AMA42797.1, AMA42825.1, rpsA, AMA42906.1, rsmJ, AMA42908.1, AMA42909.1, AMA43357.1, dsbB, msrA
Mixed, incl. Chromosome partition, and Telomere recombination: AMA41470.1, AMA41471.1, yrdC, scpA, scpB, rluB, engA, smc, AMA42825.1, rpsA
Chromosome partition, and Telomere recombination: yrdC, scpA, scpB, rluB, smc
Oxidoreductase activity, acting on a sulfur group of donors, disulfide as acceptor, and Response to copper ion: AMA41468.1, mrsB, AMA42326.1, AMA42376.1, msrA
Mixed, incl. Cell envelope, and Biopolymer transport protein ExbD/TolR: tonB-2, AMA43695.1, lspA, AMA41385.1, yaeT, AMA41595.1, lolA, AMA41825.1, yfgL, tolQ, tolR, AMA41847.1, tolB, AMA41849.1, ybgF, exbB, exbD, AMA42145.1, AMA43777.1, AMA42324.1, AMA42325.1, AMA42489.1, AMA42490.1, AMA42491.1, lolD, lolC, bamD, pagP-2, AMA42801.1, AWJ11_11675, lolB, AMA43021.1, lptD, AMA43065.1, pdxA, rsmA, apaG, AMA43070.1, AMA43071.1, AMA43072.1, bamE
